Pathway: Starch and sucrose metabolism - Varroa destructor (honeybee mite)
KEGG pathway vde00500
Organism: Varroa destructor (honeybee mite) (Eukaryotes > Animals > other Arthropods > Chelicerates)
Genes are placed on KEGG's reference pathway by orthology. The organism may not use every step.
Class: Metabolism > Carbohydrate metabolism

Glycogen degradation, glycogen => glucose-6P (module M00855, complete in this genome):
Step 1: Starch => D-Glucose 1-phosphate. Starch + Orthophosphate <=> Amylose + D-Glucose 1-phosphate (R02111, EC 2.4.1.1). Catalysed by glycogen phosphorylase: Glyp (111252757); glycogen debranching enzyme: 111244580.
Step 2: D-Glucose 1-phosphate <=> D-Glucose 6-phosphate (R08639, EC 5.4.2.2). Catalysed by phosphoglucomutase: Pgm1 (111247931).

Glycogen biosynthesis, glucose-1P => glycogen/starch (module M00854, partly present):
Step 1: D-Glucose 1-phosphate => UDP-glucose. UTP + D-Glucose 1-phosphate <=> Diphosphate + UDP-glucose (R00289, EC 2.7.7.9). Catalysed by UTP--glucose-1-phosphate uridylyltransferase: UGP (111248288), 111248803.
Step 2: UDP-glucose => Amylose. UDP-glucose + Amylose <=> UDP + Amylose (R00292, EC 2.4.1.11). Catalysed by glycogen synthase: 111244536, GlyS (111250077).
Step 3: From the substrate of step 1: D-Glucose 1-phosphate => ADP-glucose. Reaction R00948. No gene is listed for this step.
Step 4: ADP-glucose => Amylose. Reaction R02421. No gene is listed for this step.
Step 5: Amylose <=> Starch (R02110, EC 2.4.1.18). Catalysed by 1,4-alpha-glucan branching enzyme: AGBE (111244183).

Further reactions:
D-Glucose => D-Glucose 6-phosphate. ATP + D-Glucose <=> ADP + D-Glucose 6-phosphate (R00299, EC 2.7.1.1). Catalysed by hexokinase: Hex-A (111253817), 111248353.
D-Glucose 6-phosphate => D-Glucose. D-Glucose 6-phosphate + H2O <=> D-Glucose + Orthophosphate (R00303, EC 3.1.3.9). Catalysed by glucose-6-phosphatase: G6P (111250081).
D-Glucose 6-phosphate <=> D-Fructose 6-phosphate (R00771, EC 5.3.1.9). Catalysed by glucose-6-phosphate isomerase: Pgi (111247857).
Starch <=> Dextrin + Maltose (R02112, EC 3.2.1.1). Catalysed by alpha-amylase: 111253787.
Maltose => D-Glucose. Maltose + H2O <=> 2 D-Glucose (R00028, EC 3.2.1.20). Catalysed by lysosomal alpha-glucosidase: 111251269, 111254734, 111248006.
Maltodextrin => Maltose. Maltodextrin + H2O <=> Maltose (R11262, EC 3.2.1.1). Catalysed by alpha-amylase: 111253787.
Sucrose => D-Glucose + D-Fructose. Sucrose + H2O <=> D-Fructose + D-Glucose (R00801, EC 3.2.1.20). Catalysed by lysosomal alpha-glucosidase: 111251269, 111254734, 111248006.
D-Fructose => D-Fructose 6-phosphate. ATP + D-Fructose <=> ADP + D-Fructose 6-phosphate (R00760, EC 2.7.1.1). Catalysed by hexokinase: Hex-A, 111248353.

Other genes on the map:
Pgm2a (111248938): phosphoglucomutase-2-like isoform X1 [K15779; EC 5.4.2.2, 5.4.2.7]

Modules complete in this genome:
Glycogen degradation, glycogen => glucose-6P (M00855)
